# Other glycan degradation - Mytilus californianus (California mussel)
KEGG pathway mcaf00511
Organism: Mytilus californianus (California mussel) (Eukaryotes > Animals > other Protostomes > Mollusks)
The steps and any description are KEGG's general ones. This genome's genes are matched to them by orthology.
Class: Metabolism > Glycan biosynthesis and metabolism

[Genes]
* 127728455: beta-galactosidase-like isoform X1 [K12309; EC 3.2.1.23]
* 127728907: beta-hexosaminidase subunit beta-like [K12373; EC 3.2.1.52]
* 127734468: beta-hexosaminidase subunit alpha-like [K12373; EC 3.2.1.52]
* 127734820: beta-hexosaminidase subunit beta-like [K12373; EC 3.2.1.52]
* 127709338: hexosaminidase D-like [K14459; EC 3.2.1.52]
* 127724880: alpha-mannosidase 2C1-like [K01191; EC 3.2.1.24]
* 127728971: alpha-mannosidase 2C1-like [K01191; EC 3.2.1.24]
* 127700022: lysosomal alpha-mannosidase-like [K12311; EC 3.2.1.24]
* 127708621: lysosomal alpha-mannosidase-like isoform X1 [K12311; EC 3.2.1.24]
* 127733777: lysosomal alpha-mannosidase-like [K12311; EC 3.2.1.24]
* 127700251: alpha-L-fucosidase-like [K01206; EC 3.2.1.51]
* 127700261: alpha-L-fucosidase-like [K01206; EC 3.2.1.51]
* 127700272: alpha-L-fucosidase-like [K01206; EC 3.2.1.51]
* 127700284: alpha-L-fucosidase-like [K01206; EC 3.2.1.51]
* 127700304: alpha-L-fucosidase-like [K01206; EC 3.2.1.51]
* 127705983: alpha-L-fucosidase-like [K01206; EC 3.2.1.51]
* 127706207: alpha-L-fucosidase-like isoform X1 [K01206; EC 3.2.1.51]
* 127707421: alpha-L-fucosidase-like [K01206; EC 3.2.1.51]
* 127709249: alpha-L-fucosidase-like isoform X1 [K01206; EC 3.2.1.51]
* 127712804: alpha-L-fucosidase-like [K01206; EC 3.2.1.51]
* 127712909: alpha-L-fucosidase-like [K01206; EC 3.2.1.51]
* 127713343: alpha-L-fucosidase-like [K01206; EC 3.2.1.51]
* 127729575: alpha-L-fucosidase-like [K01206; EC 3.2.1.51]
* 127729587: alpha-L-fucosidase-like isoform X1 [K01206; EC 3.2.1.51]
* 127729599: plasma alpha-L-fucosidase-like [K01206; EC 3.2.1.51]
* 127739115: alpha-L-fucosidase-like [K01206; EC 3.2.1.51]
* 127739116: alpha-L-fucosidase-like [K01206; EC 3.2.1.51]
* 127714218: N(4)-(Beta-N-acetylglucosaminyl)-L-asparaginase- like isoform X1 [K01444; EC 3.5.1.26]
* 127714219: N(4)-(Beta-N-acetylglucosaminyl)-L-asparaginase- like isoform X1 [K01444; EC 3.5.1.26]
* 127716694: N(4)-(Beta-N-acetylglucosaminyl)-L-asparaginase- like [K01444; EC 3.5.1.26]
* 127734129: N(4)-(Beta-N-acetylglucosaminyl)-L-asparaginase- like isoform X1 [K01444; EC 3.5.1.26]
* 127734070: lysosomal acid glucosylceramidase-like [K01201; EC 3.2.1.45]
* 127735954: lysosomal acid glucosylceramidase-like isoform X1 [K01201; EC 3.2.1.45]
* 127733861: non-lysosomal glucosylceramidase-like isoform X1 [K17108; EC 3.2.1.45]
